Pyridoxal 5'-phosphate biosynthesis in Rathayibacter tanaceti

Class: Cofactor biosynthesis. Proteins placed by automatic annotation (unreviewed entries).

Member: pyridoxal 5'-phosphate synthase (glutamine hydrolyzing) (EC 4.3.3.6); glutaminase (EC 3.5.1.2). Genes: pdxT (ACH61_01605, A0A166HWU6)
  aldehydo-D-ribose 5-phosphate + D-glyceraldehyde 3-phosphate + L-glutamine = pyridoxal 5'-phosphate + L-glutamate + phosphate + 3 H2O + H(+) [RHEA:31507]
  L-glutamine + H2O = L-glutamate + NH4(+) [RHEA:15889]
